# Ubiquinone and other terpenoid-quinone biosynthesis - Bradyrhizobium daqingense
KEGG pathway bdg00130
Organism: Bradyrhizobium daqingense (Prokaryotes > Bacteria > Alphaproteobacteria > Bradyrhizobium)
Projected from a reference pathway through KEGG orthologs, so not all of it need apply to this organism.
Only part of this genome's gene assignments is listed here.
Class: Metabolism > Metabolism of cofactors and vitamins

[Ubiquinone biosynthesis, prokaryotes, chorismate (+ polyprenyl-PP) => ubiquinol (module M00117, partly present)]
(1) Chorismate <=> 4-Hydroxybenzoate. Reaction R01302.
(2) 4-Hydroxybenzoate + all-trans-Polyprenyl diphosphate => 4-Hydroxy-3-polyprenylbenzoate. all-trans-Polyprenyl diphosphate + 4-Hydroxybenzoate <=> 4-Hydroxy-3-polyprenylbenzoate + Diphosphate (R05000, EC 2.5.1.39). Catalysed by 4-hydroxybenzoate polyprenyltransferase: ubiA (LPJ38_10375).
(3) 4-Hydroxy-3-polyprenylbenzoate => 2-Polyprenylphenol. Reaction R04985.
(4) 2-Polyprenylphenol => 2-Polyprenyl-6-hydroxyphenol. Reaction R08768.
(5) 2-Polyprenyl-6-hydroxyphenol => 2-Polyprenyl-6-methoxyphenol. 2-Polyprenyl-6-hydroxyphenol + S-Adenosyl-L-methionine <=> 2-Polyprenyl-6-methoxyphenol + S-Adenosyl-L-homocysteine (R08769, EC 2.1.1.222). Catalysed by 2-polyprenyl-6-hydroxyphenyl methylase / 3-demethylubiquinone-9 3-methyltransferase: ubiG (LPJ38_06175).
(6) 2-Polyprenyl-6-methoxyphenol => 2-Methoxy-6-all-trans-polyprenyl-1,4-benzoquinol. 2-Polyprenyl-6-methoxyphenol + Oxygen <=> 2-Methoxy-6-all-trans-polyprenyl-1,4-benzoquinol + H2O (R12658, EC 1.14.13.-). Catalysed by 2-octaprenyl-6-methoxyphenol hydroxylase: LPJ38_04555.
(7) 2-Methoxy-6-all-trans-polyprenyl-1,4-benzoquinol => 5-Methoxy-2-methyl-3-(all-trans-polyprenyl)benzene-1,4-diol. S-Adenosyl-L-methionine + 2-Methoxy-6-all-trans-polyprenyl-1,4-benzoquinol <=> S-Adenosyl-L-homocysteine + 5-Methoxy-2-methyl-3-(all-trans-polyprenyl)benzene-1,4-diol (R09737, EC 2.1.1.201). Catalysed by demethylmenaquinone methyltransferase / 2-methoxy-6-polyprenyl-1,4-benzoquinol methylase: ubiE (LPJ38_03705).
(8) 5-Methoxy-2-methyl-3-(all-trans-polyprenyl)benzene-1,4-diol => 3-Demethylubiquinol. Reaction R12067.
(9) 3-Demethylubiquinol => Ubiquinol. S-Adenosyl-L-methionine + 3-Demethylubiquinol <=> S-Adenosyl-L-homocysteine + Ubiquinol (R12657, EC 2.1.1.64). Catalysed by 2-polyprenyl-6-hydroxyphenyl methylase / 3-demethylubiquinone-9 3-methyltransferase: ubiG.

[Further reactions]
Demethylmenaquinol => Menaquinol. Demethylmenaquinol + S-Adenosyl-L-methionine <=> Menaquinol + S-Adenosyl-L-homocysteine (R09736, EC 2.1.1.163). Catalysed by demethylmenaquinone methyltransferase / 2-methoxy-6-polyprenyl-1,4-benzoquinol methylase: ubiE.
3-(4-Hydroxyphenyl)pyruvate => Homogentisate. 3-(4-Hydroxyphenyl)pyruvate + Oxygen <=> Homogentisate + CO2 (R02521, EC 1.13.11.27). Catalysed by 4-hydroxyphenylpyruvate dioxygenase: hppD (LPJ38_16460), hppD (LPJ38_19820).
2-Polyprenyl-6-methoxyphenol + Oxygen <=> 2-Polyprenyl-6-methoxy-1,4-benzoquinone + H2O (R08773, EC 1.14.13.-). Catalysed by 2-octaprenyl-6-methoxyphenol hydroxylase: LPJ38_04555.
2-Polyprenyl-6-methoxy-1,4-benzoquinone + S-Adenosyl-L-methionine <=> 2-Polyprenyl-3-methyl-6-methoxy-1,4-benzoquinone + S-Adenosyl-L-homocysteine (R08774). Catalysed by demethylmenaquinone methyltransferase / 2-methoxy-6-polyprenyl-1,4-benzoquinol methylase: ubiE.
